Organism: Oryza sativa ssp. japonica
Source: MapMan bin assignment (PLAZA 5.0)

Genes assigned to this bin (3):
- OsFH7
- LOC4343793 (formin-like protein 5)
- LOC4347999 (formin-like protein 3)

MapMan bin: Cytoskeleton organisation > microfilament network > actin polymerisation > formin actin filament elongation factor activities > group-II formin
Identifier: 20.2.2.6.2
Parent bin: Cytoskeleton organisation > microfilament network > actin polymerisation > formin actin filament elongation factor activities
